Organism: Ascochyta rabiei. Proteins placed by automatic annotation (unreviewed entries).

Sub-pathway: D-glyceraldehyde 3-phosphate and glycerone phosphate from D-glucose
Step 1 of 4: hexokinase (EC 2.7.1.1); glucokinase (EC 2.7.1.2). Genes: ST47_g6301 (A0A163CMV2)
  D-glucose + ATP = D-glucose 6-phosphate + ADP + H(+) [RHEA:17825]
  a D-hexose + ATP = a D-hexose 6-phosphate + ADP + H(+) [RHEA:22740]
  D-fructose + ATP = D-fructose 6-phosphate + ADP + H(+) [RHEA:16125]
Step 1 of 4: hexokinase (EC 2.7.1.1). Genes: ST47_g2717 (A0A163J5Q8)
  a D-hexose + ATP = a D-hexose 6-phosphate + ADP + H(+) [RHEA:22740]
  D-fructose + ATP = D-fructose 6-phosphate + ADP + H(+) [RHEA:16125]
Step 2 of 4: glucose-6-phosphate isomerase (EC 5.3.1.9). Genes: pgi (ST47_g8273, A0A162ZFI8)
  alpha-D-glucose 6-phosphate = beta-D-fructose 6-phosphate [RHEA:11816]
Step 4 of 4: fructose-bisphosphate aldolase (EC 4.1.2.13). Genes: ST47_g10584 (A0A162V9B8), ST47_g8197 (A0A162ZK50), ST47_g5605 (A0A163DP19)
  beta-D-fructose 1,6-bisphosphate = D-glyceraldehyde 3-phosphate + dihydroxyacetone phosphate [RHEA:14729]

Sub-pathway: D-glyceraldehyde 3-phosphate from glycerone phosphate
Step 1 of 1: triose-phosphate isomerase (EC 5.3.1.1). Genes: ST47_g8315 (A0A162ZE92), ST47_g7879 (A0A163A4U3)
  D-glyceraldehyde 3-phosphate = dihydroxyacetone phosphate [RHEA:18585]

Sub-pathway: pyruvate from D-glyceraldehyde 3-phosphate
Step 1 of 5: glyceraldehyde-3-phosphate dehydrogenase (phosphorylating) (EC 1.2.1.12); glyceraldehyde-3-phosphate dehydrogenase (NAD(P)(+)) (phosphorylating) (EC 1.2.1.59). Genes: GPD1 (ST47_g8033, A0A162ZUU5)
  D-glyceraldehyde 3-phosphate + phosphate + NAD(+) = (2R)-3-phospho-glyceroyl phosphate + NADH + H(+) [RHEA:10300]
Step 3 of 5: phosphoglycerate mutase (2,3-diphosphoglycerate-dependent) (EC 5.4.2.11); phosphoglycerate mutase (2,3-diphosphoglycerate-independent) (EC 5.4.2.12). Genes: ST47_g6316 (A0A163CP09)
  (2R)-2-phosphoglycerate = (2R)-3-phosphoglycerate [RHEA:15901]
Step 4 of 5: phosphopyruvate hydratase (EC 4.2.1.11). Genes: ST47_g5771 (A0A163D8Z8)
  (2R)-2-phosphoglycerate = phosphoenolpyruvate + H2O [RHEA:10164]
Step 5 of 5: pyruvate kinase (EC 2.7.1.40). Genes: ST47_g9288 (A0A162XIS4)
  pyruvate + ATP = phosphoenolpyruvate + ADP + H(+) [RHEA:18157]

Not placed at a step:
Other members. Genes: ST47_g9661 (A0A162WT81), ST47_g4866 (A0A163EWS1), ST47_g449 (A0A163M4N2)

Pathway: glycolysis (carbohydrate degradation) in Ascochyta rabiei.
